ecModel_batch_improved (Yeast-Species-GEMs, ec_Komagataella_pastoris_GEM): Glycerophospholipid metabolism (part 1 of 8)
Organism: Komagataella phaffii GS115
865 reactions and 35 genes.

- ATP + ethanolamine -> ADP + H+ + O-phosphoethanolamine in the cytoplasm. ethanolamine kinase (EC 2.7.1.32, 2.7.1.82), encoded by PAS_chr1-4_0390 or Komagataella_pastoris@Seq_2433.
- CTP + H+ + O-phosphoethanolamine -> CDP-ethanolamine + diphosphate in the cytoplasm. phosphoethanolamine cytidyltransferase (EC 2.7.7.14), encoded by PAS_chr4_0408.
- H2O + sn-glycero-3-phosphocholine -> choline + glycerol 3-phosphate + H+ in the cytoplasm. glycerophosphodiester phosphodiesterase (glycerophosphocholine) (EC 3.1.4.46), encoded by PAS_chr2-2_0315 or PAS_chr2-2_0314.
- ATP + choline -> ADP + choline phosphate + H+ in the cytoplasm. choline kinase (EC 2.7.1.32), encoded by PAS_chr1-4_0390.
- choline phosphate + CTP + H+ -> CDP-choline + diphosphate in the cytoplasm. choline phosphate cytididyltransferase (EC 2.7.7.15), encoded by PAS_chr2-2_0401.
- palmitoyl-CoA + glycerol 3-phosphate -> coenzyme A + 1-acyl-sn-glycerol 3-phosphate (16:0) in the endoplasmic reticulum membrane. glycerol-3-phosphate acyltransferase (16:0), ER membrane (EC 2.3.1.15, 2.3.1.42), encoded by PAS_chr3_0073 or PAS_chr1-3_0081.
- palmitoleoyl-CoA(4-) + 1-acyl-sn-glycerol 3-phosphate (16:0) -> coenzyme A + phosphatidate (1-16:0, 2-16:1) in the endoplasmic reticulum membrane. 1-acyl-sn-glycerol-3-phosphate acyltransferase (1-16:0, 2-16:1), ER membrane (EC 2.3.1.23, 2.3.1.51), encoded by PAS_chr3_0271.
- H2O + phosphatidate (1-16:0, 2-16:1) -> phosphate + diglyceride (1-16:0, 2-16:1) in the endoplasmic reticulum membrane. PA phosphatase (1-16:0, 2-16:1), ER membrane (EC 3.1.3.4), encoded by PAS_chr3_0512.
- diglyceride (1-16:0, 2-16:1) + CTP -> H+ + phosphatidate (1-16:0, 2-16:1) + CDP in the endoplasmic reticulum membrane. DAG kinase (1-16:0, 2-16:1), ER membrane (EC 2.7.1.174), encoded by PAS_chr3_0072.
- H+ [endoplasmic reticulum membrane] + phosphatidate (1-16:0, 2-16:1) [endoplasmic reticulum membrane] + CTP [endoplasmic reticulum membrane] + 3.1141e-06 prot_C4R316 [cytoplasm] -> diphosphate [endoplasmic reticulum membrane] + CDP-diacylglycerol (1-16:0, 2-16:1) [endoplasmic reticulum membrane]. CDP-diacylglycerol synthase (1-16:0, 2-16:1), ER membrane (No1), encoded by PAS_chr2-2_0044.
- CDP-diacylglycerol (1-16:0, 2-16:1) [endoplasmic reticulum membrane] + L-serine [endoplasmic reticulum membrane] + 8.547e-07 prot_C4QX25 [cytoplasm] -> H+ [endoplasmic reticulum membrane] + CMP [endoplasmic reticulum membrane] + phosphatidyl-L-serine (1-16:0, 2-16:1) [endoplasmic reticulum membrane]. PS synthase (1-16:0, 2-16:1), ER membrane (No1), encoded by PAS_chr1-1_0420.
- diphosphate [endoplasmic reticulum membrane] + CDP-diacylglycerol (1-16:0, 2-16:1) [endoplasmic reticulum membrane] + 3.1141e-06 prot_C4R316 [cytoplasm] -> H+ [endoplasmic reticulum membrane] + phosphatidate (1-16:0, 2-16:1) [endoplasmic reticulum membrane] + CTP [endoplasmic reticulum membrane]. CDP-diacylglycerol synthase (1-16:0, 2-16:1), ER membrane (reversible) (No1), encoded by PAS_chr2-2_0044.
- diglyceride (1-16:1, 2-16:1) + CTP -> H+ + phosphatidate (1-16:1, 2-16:1) + CDP in the endoplasmic reticulum membrane. DAG kinase (1-16:1, 2-16:1), ER membrane (EC 2.7.1.174), encoded by PAS_chr3_0072.
- H2O + phosphatidate (1-16:1, 2-16:1) -> phosphate + diglyceride (1-16:1, 2-16:1) in the endoplasmic reticulum membrane. PA phosphatase (1-16:1, 2-16:1), ER membrane (EC 3.1.3.4), encoded by PAS_chr3_0512.
- diglyceride (1-16:1, 2-16:1) + CDP-ethanolamine -> H+ + CMP + phosphatidylethanolamine (1-16:1, 2-16:1) in the endoplasmic reticulum membrane. ethanolaminephosphotransferase (1-16:1, 2-16:1), ER membrane (EC 2.7.8.1, 2.7.8.2), encoded by PAS_chr2-2_0357.
- S-adenosyl-L-methionine + phosphatidylethanolamine (1-16:1, 2-16:1) -> pmet_r_2489 in the endoplasmic reticulum membrane. PE methyltransferase (1-16:1, 2-16:1), ER membrane (arm), encoded by PAS_chr1-4_0093 or PAS_chr3_0859.
- 9.7012e-06 prot_C4QXE9 [cytoplasm] + pmet_r_2489 [endoplasmic reticulum membrane] -> H+ [endoplasmic reticulum membrane] + S-adenosyl-L-homocysteine [endoplasmic reticulum membrane] + phosphatidyl-N-methylethanolamine (1-16:1, 2-16:1) [endoplasmic reticulum membrane]. PE methyltransferase (1-16:1, 2-16:1), ER membrane (No1), encoded by PAS_chr1-4_0093.
- S-adenosyl-L-methionine [endoplasmic reticulum membrane] + phosphatidyl-N-methylethanolamine (1-16:1, 2-16:1) [endoplasmic reticulum membrane] + 1.3623e-06 prot_C4R5S7 [cytoplasm] -> H+ [endoplasmic reticulum membrane] + S-adenosyl-L-homocysteine [endoplasmic reticulum membrane] + phosphatidyl-N,N-dimethylethanolamine (1-16:1, 2-16:1) [endoplasmic reticulum membrane]. phosphatidyl-N-methylethanolamine methyltransferase (1-16:1, 2-16:1), ER membrane (No1), encoded by PAS_chr3_0859.
- S-adenosyl-L-methionine [endoplasmic reticulum membrane] + phosphatidyl-N,N-dimethylethanolamine (1-16:1, 2-16:1) [endoplasmic reticulum membrane] + 1.3623e-06 prot_C4R5S7 [cytoplasm] -> H+ [endoplasmic reticulum membrane] + S-adenosyl-L-homocysteine [endoplasmic reticulum membrane] + phosphatidylcholine (1-16:1, 2-16:1) [endoplasmic reticulum membrane]. phosphatidyl-N,N-dimethylethanolamine methyltransferase (1-16:1, 2-16:1), ER membrane (No1), encoded by PAS_chr3_0859.
- H2O [endoplasmic reticulum membrane] + phosphatidylcholine (1-16:1, 2-16:1) [endoplasmic reticulum membrane] + 1.4065e-07 prot_C4QVT9 [cytoplasm] -> H+ [endoplasmic reticulum membrane] + palmitoleate [endoplasmic reticulum membrane] + 1-acylglycerophosphocholine (16:1) [endoplasmic reticulum membrane]. PC phospholipase B (1-16:1, 2-16:1), ER membrane (No1), encoded by PAS_chr1-1_0009.
- H2O [endoplasmic reticulum membrane] + 1-acylglycerophosphocholine (16:1) [endoplasmic reticulum membrane] + 1.4065e-07 prot_C4QVT9 [cytoplasm] -> H+ [endoplasmic reticulum membrane] + palmitoleate [endoplasmic reticulum membrane] + sn-glycero-3-phosphocholine [endoplasmic reticulum membrane]. LPC phospholipase B (16:1), ER membrane (No1), encoded by PAS_chr1-1_0009.
- 1.3623e-06 prot_C4R5S7 [cytoplasm] + pmet_r_2489 [endoplasmic reticulum membrane] -> H+ [endoplasmic reticulum membrane] + S-adenosyl-L-homocysteine [endoplasmic reticulum membrane] + phosphatidyl-N-methylethanolamine (1-16:1, 2-16:1) [endoplasmic reticulum membrane]. PE methyltransferase (1-16:1, 2-16:1), ER membrane (No2), encoded by PAS_chr3_0859.
- diglyceride (1-16:1, 2-16:1) + CDP-choline -> H+ + CMP + phosphatidylcholine (1-16:1, 2-16:1) in the endoplasmic reticulum membrane. cholinephosphotransferase (1-16:1, 2-16:1), ER membrane (EC 2.7.8.1, 2.7.8.2), encoded by PAS_chr2-2_0357.
- H+ [endoplasmic reticulum membrane] + phosphatidate (1-16:1, 2-16:1) [endoplasmic reticulum membrane] + CTP [endoplasmic reticulum membrane] + 3.1141e-06 prot_C4R316 [cytoplasm] -> diphosphate [endoplasmic reticulum membrane] + CDP-diacylglycerol (1-16:1, 2-16:1) [endoplasmic reticulum membrane]. CDP-diacylglycerol synthase (1-16:1, 2-16:1), ER membrane (No1), encoded by PAS_chr2-2_0044.
- CDP-diacylglycerol (1-16:1, 2-16:1) [endoplasmic reticulum membrane] + L-serine [endoplasmic reticulum membrane] + 8.547e-07 prot_C4QX25 [cytoplasm] -> H+ [endoplasmic reticulum membrane] + CMP [endoplasmic reticulum membrane] + phosphatidyl-L-serine (1-16:1, 2-16:1) [endoplasmic reticulum membrane]. PS synthase (1-16:1, 2-16:1), ER membrane (No1), encoded by PAS_chr1-1_0420.
- diphosphate [endoplasmic reticulum membrane] + CDP-diacylglycerol (1-16:1, 2-16:1) [endoplasmic reticulum membrane] + 3.1141e-06 prot_C4R316 [cytoplasm] -> H+ [endoplasmic reticulum membrane] + phosphatidate (1-16:1, 2-16:1) [endoplasmic reticulum membrane] + CTP [endoplasmic reticulum membrane]. CDP-diacylglycerol synthase (1-16:1, 2-16:1), ER membrane (reversible) (No1), encoded by PAS_chr2-2_0044.
- diglyceride (1-18:0, 2-16:1) + CTP -> H+ + phosphatidate (1-18:0, 2-16:1) + CDP in the endoplasmic reticulum membrane. DAG kinase (1-18:0, 2-16:1), ER membrane (EC 2.7.1.174), encoded by PAS_chr3_0072.
- H2O + phosphatidate (1-18:0, 2-16:1) -> phosphate + diglyceride (1-18:0, 2-16:1) in the endoplasmic reticulum membrane. PA phosphatase (1-18:0, 2-16:1), ER membrane (EC 3.1.3.4), encoded by PAS_chr3_0512.
- diglyceride (1-18:0, 2-16:1) + CDP-ethanolamine -> H+ + CMP + phosphatidylethanolamine (1-18:0, 2-16:1) in the endoplasmic reticulum membrane. ethanolaminephosphotransferase (1-18:0, 2-16:1), ER membrane (EC 2.7.8.1, 2.7.8.2), encoded by PAS_chr2-2_0357.
- S-adenosyl-L-methionine + phosphatidylethanolamine (1-18:0, 2-16:1) -> pmet_r_2490 in the endoplasmic reticulum membrane. PE methyltransferase (1-18:0, 2-16:1), ER membrane (arm), encoded by PAS_chr1-4_0093 or PAS_chr3_0859.
- 9.7012e-06 prot_C4QXE9 [cytoplasm] + pmet_r_2490 [endoplasmic reticulum membrane] -> H+ [endoplasmic reticulum membrane] + S-adenosyl-L-homocysteine [endoplasmic reticulum membrane] + phosphatidyl-N-methylethanolamine (1-18:0, 2-16:1) [endoplasmic reticulum membrane]. PE methyltransferase (1-18:0, 2-16:1), ER membrane (No1), encoded by PAS_chr1-4_0093.
- S-adenosyl-L-methionine [endoplasmic reticulum membrane] + phosphatidyl-N-methylethanolamine (1-18:0, 2-16:1) [endoplasmic reticulum membrane] + 1.3623e-06 prot_C4R5S7 [cytoplasm] -> H+ [endoplasmic reticulum membrane] + S-adenosyl-L-homocysteine [endoplasmic reticulum membrane] + phosphatidyl-N,N-dimethylethanolamine (1-18:0, 2-16:1) [endoplasmic reticulum membrane]. phosphatidyl-N-methylethanolamine methyltransferase (1-18:0, 2-16:1), ER membrane (No1), encoded by PAS_chr3_0859.
- S-adenosyl-L-methionine [endoplasmic reticulum membrane] + phosphatidyl-N,N-dimethylethanolamine (1-18:0, 2-16:1) [endoplasmic reticulum membrane] + 1.3623e-06 prot_C4R5S7 [cytoplasm] -> H+ [endoplasmic reticulum membrane] + S-adenosyl-L-homocysteine [endoplasmic reticulum membrane] + phosphatidylcholine (1-18:0, 2-16:1) [endoplasmic reticulum membrane]. phosphatidyl-N,N-dimethylethanolamine methyltransferase (1-18:0, 2-16:1), ER membrane (No1), encoded by PAS_chr3_0859.
- H2O [endoplasmic reticulum membrane] + phosphatidylcholine (1-18:0, 2-16:1) [endoplasmic reticulum membrane] + 1.4065e-07 prot_C4QVT9 [cytoplasm] -> H+ [endoplasmic reticulum membrane] + palmitoleate [endoplasmic reticulum membrane] + 1-acylglycerophosphocholine (18:0) [endoplasmic reticulum membrane]. PC phospholipase B (1-18:0, 2-16:1), ER membrane (No1), encoded by PAS_chr1-1_0009.
- H2O [endoplasmic reticulum membrane] + 1-acylglycerophosphocholine (18:0) [endoplasmic reticulum membrane] + 1.4065e-07 prot_C4QVT9 [cytoplasm] -> H+ [endoplasmic reticulum membrane] + stearate [endoplasmic reticulum membrane] + sn-glycero-3-phosphocholine [endoplasmic reticulum membrane]. LPC phospholipase B (18:0), ER membrane (No1), encoded by PAS_chr1-1_0009.
- 1.3623e-06 prot_C4R5S7 [cytoplasm] + pmet_r_2490 [endoplasmic reticulum membrane] -> H+ [endoplasmic reticulum membrane] + S-adenosyl-L-homocysteine [endoplasmic reticulum membrane] + phosphatidyl-N-methylethanolamine (1-18:0, 2-16:1) [endoplasmic reticulum membrane]. PE methyltransferase (1-18:0, 2-16:1), ER membrane (No2), encoded by PAS_chr3_0859.
- diglyceride (1-18:0, 2-16:1) + CDP-choline -> H+ + CMP + phosphatidylcholine (1-18:0, 2-16:1) in the endoplasmic reticulum membrane. cholinephosphotransferase (1-18:0, 2-16:1), ER membrane (EC 2.7.8.1, 2.7.8.2), encoded by PAS_chr2-2_0357.
- H+ [endoplasmic reticulum membrane] + phosphatidate (1-18:0, 2-16:1) [endoplasmic reticulum membrane] + CTP [endoplasmic reticulum membrane] + 3.1141e-06 prot_C4R316 [cytoplasm] -> diphosphate [endoplasmic reticulum membrane] + CDP-diacylglycerol (1-18:0, 2-16:1) [endoplasmic reticulum membrane]. CDP-diacylglycerol synthase (1-18:0, 2-16:1), ER membrane (No1), encoded by PAS_chr2-2_0044.
- CDP-diacylglycerol (1-18:0, 2-16:1) [endoplasmic reticulum membrane] + L-serine [endoplasmic reticulum membrane] + 8.547e-07 prot_C4QX25 [cytoplasm] -> H+ [endoplasmic reticulum membrane] + CMP [endoplasmic reticulum membrane] + phosphatidyl-L-serine (1-18:0, 2-16:1) [endoplasmic reticulum membrane]. PS synthase (1-18:0, 2-16:1), ER membrane (No1), encoded by PAS_chr1-1_0420.
- diphosphate [endoplasmic reticulum membrane] + CDP-diacylglycerol (1-18:0, 2-16:1) [endoplasmic reticulum membrane] + 3.1141e-06 prot_C4R316 [cytoplasm] -> H+ [endoplasmic reticulum membrane] + phosphatidate (1-18:0, 2-16:1) [endoplasmic reticulum membrane] + CTP [endoplasmic reticulum membrane]. CDP-diacylglycerol synthase (1-18:0, 2-16:1), ER membrane (reversible) (No1), encoded by PAS_chr2-2_0044.
- diglyceride (1-18:1, 2-16:1) + CTP -> H+ + phosphatidate (1-18:1, 2-16:1) + CDP in the endoplasmic reticulum membrane. DAG kinase (1-18:1, 2-16:1), ER membrane (EC 2.7.1.174), encoded by PAS_chr3_0072.
- H2O + phosphatidate (1-18:1, 2-16:1) -> phosphate + diglyceride (1-18:1, 2-16:1) in the endoplasmic reticulum membrane. PA phosphatase (1-18:1, 2-16:1), ER membrane (EC 3.1.3.4), encoded by PAS_chr3_0512.
- diglyceride (1-18:1, 2-16:1) + CDP-ethanolamine -> H+ + CMP + phosphatidylethanolamine (1-18:1, 2-16:1) in the endoplasmic reticulum membrane. ethanolaminephosphotransferase (1-18:1, 2-16:1), ER membrane (EC 2.7.8.1, 2.7.8.2), encoded by PAS_chr2-2_0357.
- S-adenosyl-L-methionine + phosphatidylethanolamine (1-18:1, 2-16:1) -> pmet_r_2491 in the endoplasmic reticulum membrane. PE methyltransferase (1-18:1, 2-16:1), ER membrane (arm), encoded by PAS_chr1-4_0093 or PAS_chr3_0859.
- 9.7012e-06 prot_C4QXE9 [cytoplasm] + pmet_r_2491 [endoplasmic reticulum membrane] -> H+ [endoplasmic reticulum membrane] + S-adenosyl-L-homocysteine [endoplasmic reticulum membrane] + phosphatidyl-N-methylethanolamine (1-18:1, 2-16:1) [endoplasmic reticulum membrane]. PE methyltransferase (1-18:1, 2-16:1), ER membrane (No1), encoded by PAS_chr1-4_0093.
- S-adenosyl-L-methionine [endoplasmic reticulum membrane] + phosphatidyl-N-methylethanolamine (1-18:1, 2-16:1) [endoplasmic reticulum membrane] + 1.3623e-06 prot_C4R5S7 [cytoplasm] -> H+ [endoplasmic reticulum membrane] + S-adenosyl-L-homocysteine [endoplasmic reticulum membrane] + phosphatidyl-N,N-dimethylethanolamine (1-18:1, 2-16:1) [endoplasmic reticulum membrane]. phosphatidyl-N-methylethanolamine methyltransferase (1-18:1, 2-16:1), ER membrane (No1), encoded by PAS_chr3_0859.
- S-adenosyl-L-methionine [endoplasmic reticulum membrane] + phosphatidyl-N,N-dimethylethanolamine (1-18:1, 2-16:1) [endoplasmic reticulum membrane] + 1.3623e-06 prot_C4R5S7 [cytoplasm] -> H+ [endoplasmic reticulum membrane] + S-adenosyl-L-homocysteine [endoplasmic reticulum membrane] + phosphatidylcholine (1-18:1, 2-16:1) [endoplasmic reticulum membrane]. phosphatidyl-N,N-dimethylethanolamine methyltransferase (1-18:1, 2-16:1), ER membrane (No1), encoded by PAS_chr3_0859.
- H2O [endoplasmic reticulum membrane] + phosphatidylcholine (1-18:1, 2-16:1) [endoplasmic reticulum membrane] + 1.4065e-07 prot_C4QVT9 [cytoplasm] -> H+ [endoplasmic reticulum membrane] + palmitoleate [endoplasmic reticulum membrane] + 1-acylglycerophosphocholine (18:1) [endoplasmic reticulum membrane]. PC phospholipase B (1-18:1, 2-16:1), ER membrane (No1), encoded by PAS_chr1-1_0009.
- H2O [endoplasmic reticulum membrane] + 1-acylglycerophosphocholine (18:1) [endoplasmic reticulum membrane] + 1.4065e-07 prot_C4QVT9 [cytoplasm] -> H+ [endoplasmic reticulum membrane] + oleate [endoplasmic reticulum membrane] + sn-glycero-3-phosphocholine [endoplasmic reticulum membrane]. LPC phospholipase B (18:1), ER membrane (No1), encoded by PAS_chr1-1_0009.
- 1.3623e-06 prot_C4R5S7 [cytoplasm] + pmet_r_2491 [endoplasmic reticulum membrane] -> H+ [endoplasmic reticulum membrane] + S-adenosyl-L-homocysteine [endoplasmic reticulum membrane] + phosphatidyl-N-methylethanolamine (1-18:1, 2-16:1) [endoplasmic reticulum membrane]. PE methyltransferase (1-18:1, 2-16:1), ER membrane (No2), encoded by PAS_chr3_0859.
- diglyceride (1-18:1, 2-16:1) + CDP-choline -> H+ + CMP + phosphatidylcholine (1-18:1, 2-16:1) in the endoplasmic reticulum membrane. cholinephosphotransferase (1-18:1, 2-16:1), ER membrane (EC 2.7.8.1, 2.7.8.2), encoded by PAS_chr2-2_0357.
- H+ [endoplasmic reticulum membrane] + phosphatidate (1-18:1, 2-16:1) [endoplasmic reticulum membrane] + CTP [endoplasmic reticulum membrane] + 3.1141e-06 prot_C4R316 [cytoplasm] -> diphosphate [endoplasmic reticulum membrane] + CDP-diacylglycerol (1-18:1, 2-16:1) [endoplasmic reticulum membrane]. CDP-diacylglycerol synthase (1-18:1, 2-16:1), ER membrane (No1), encoded by PAS_chr2-2_0044.
- CDP-diacylglycerol (1-18:1, 2-16:1) [endoplasmic reticulum membrane] + L-serine [endoplasmic reticulum membrane] + 8.547e-07 prot_C4QX25 [cytoplasm] -> H+ [endoplasmic reticulum membrane] + CMP [endoplasmic reticulum membrane] + phosphatidyl-L-serine (1-18:1, 2-16:1) [endoplasmic reticulum membrane]. PS synthase (1-18:1, 2-16:1), ER membrane (No1), encoded by PAS_chr1-1_0420.
- diphosphate [endoplasmic reticulum membrane] + CDP-diacylglycerol (1-18:1, 2-16:1) [endoplasmic reticulum membrane] + 3.1141e-06 prot_C4R316 [cytoplasm] -> H+ [endoplasmic reticulum membrane] + phosphatidate (1-18:1, 2-16:1) [endoplasmic reticulum membrane] + CTP [endoplasmic reticulum membrane]. CDP-diacylglycerol synthase (1-18:1, 2-16:1), ER membrane (reversible) (No1), encoded by PAS_chr2-2_0044.
- diglyceride (1-16:0, 2-18:1) + CTP -> H+ + phosphatidate (1-16:0, 2-18:1) + CDP in the endoplasmic reticulum membrane. DAG kinase (1-16:0, 2-18:1), ER membrane (EC 2.7.1.174), encoded by PAS_chr3_0072.
- H2O + phosphatidate (1-16:0, 2-18:1) -> phosphate + diglyceride (1-16:0, 2-18:1) in the endoplasmic reticulum membrane. PA phosphatase (1-16:0, 2-18:1), ER membrane (EC 3.1.3.4), encoded by PAS_chr3_0512.
- diglyceride (1-16:0, 2-18:1) + CDP-ethanolamine -> H+ + CMP + phosphatidylethanolamine (1-16:0, 2-18:1) in the endoplasmic reticulum membrane. ethanolaminephosphotransferase (1-16:0, 2-18:1), ER membrane (EC 2.7.8.1, 2.7.8.2), encoded by PAS_chr2-2_0357.
- S-adenosyl-L-methionine + phosphatidylethanolamine (1-16:0, 2-18:1) -> pmet_r_2492 in the endoplasmic reticulum membrane. PE methyltransferase (1-16:0, 2-18:1), ER membrane (arm), encoded by PAS_chr1-4_0093 or PAS_chr3_0859.
- 9.7012e-06 prot_C4QXE9 [cytoplasm] + pmet_r_2492 [endoplasmic reticulum membrane] -> H+ [endoplasmic reticulum membrane] + S-adenosyl-L-homocysteine [endoplasmic reticulum membrane] + phosphatidyl-N-methylethanolamine (1-16:0, 2-18:1) [endoplasmic reticulum membrane]. PE methyltransferase (1-16:0, 2-18:1), ER membrane (No1), encoded by PAS_chr1-4_0093.
- S-adenosyl-L-methionine [endoplasmic reticulum membrane] + phosphatidyl-N-methylethanolamine (1-16:0, 2-18:1) [endoplasmic reticulum membrane] + 1.3623e-06 prot_C4R5S7 [cytoplasm] -> H+ [endoplasmic reticulum membrane] + S-adenosyl-L-homocysteine [endoplasmic reticulum membrane] + phosphatidyl-N,N-dimethylethanolamine (1-16:0, 2-18:1) [endoplasmic reticulum membrane]. phosphatidyl-N-methylethanolamine methyltransferase (1-16:0, 2-18:1), ER membrane (No1), encoded by PAS_chr3_0859.
- S-adenosyl-L-methionine [endoplasmic reticulum membrane] + phosphatidyl-N,N-dimethylethanolamine (1-16:0, 2-18:1) [endoplasmic reticulum membrane] + 1.3623e-06 prot_C4R5S7 [cytoplasm] -> H+ [endoplasmic reticulum membrane] + S-adenosyl-L-homocysteine [endoplasmic reticulum membrane] + phosphatidylcholine (1-16:0, 2-18:1) [endoplasmic reticulum membrane]. phosphatidyl-N,N-dimethylethanolamine methyltransferase (1-16:0, 2-18:1), ER membrane (No1), encoded by PAS_chr3_0859.
- H2O [endoplasmic reticulum membrane] + phosphatidylcholine (1-16:0, 2-18:1) [endoplasmic reticulum membrane] + 1.4065e-07 prot_C4QVT9 [cytoplasm] -> H+ [endoplasmic reticulum membrane] + oleate [endoplasmic reticulum membrane] + 1-acylglycerophosphocholine (16:0) [endoplasmic reticulum membrane]. PC phospholipase B (1-16:0, 2-18:1), ER membrane (No1), encoded by PAS_chr1-1_0009.
- H2O [endoplasmic reticulum membrane] + 1-acylglycerophosphocholine (16:0) [endoplasmic reticulum membrane] + 1.4065e-07 prot_C4QVT9 [cytoplasm] -> H+ [endoplasmic reticulum membrane] + palmitate [endoplasmic reticulum membrane] + sn-glycero-3-phosphocholine [endoplasmic reticulum membrane]. LPC phospholipase B (16:0), ER membrane (No1), encoded by PAS_chr1-1_0009.
- 1.3623e-06 prot_C4R5S7 [cytoplasm] + pmet_r_2492 [endoplasmic reticulum membrane] -> H+ [endoplasmic reticulum membrane] + S-adenosyl-L-homocysteine [endoplasmic reticulum membrane] + phosphatidyl-N-methylethanolamine (1-16:0, 2-18:1) [endoplasmic reticulum membrane]. PE methyltransferase (1-16:0, 2-18:1), ER membrane (No2), encoded by PAS_chr3_0859.
- diglyceride (1-16:0, 2-18:1) + CDP-choline -> H+ + CMP + phosphatidylcholine (1-16:0, 2-18:1) in the endoplasmic reticulum membrane. cholinephosphotransferase (1-16:0, 2-18:1), ER membrane (EC 2.7.8.1, 2.7.8.2), encoded by PAS_chr2-2_0357.
- H+ [endoplasmic reticulum membrane] + phosphatidate (1-16:0, 2-18:1) [endoplasmic reticulum membrane] + CTP [endoplasmic reticulum membrane] + 3.1141e-06 prot_C4R316 [cytoplasm] -> diphosphate [endoplasmic reticulum membrane] + CDP-diacylglycerol (1-16:0, 2-18:1) [endoplasmic reticulum membrane]. CDP-diacylglycerol synthase (1-16:0, 2-18:1), ER membrane (No1), encoded by PAS_chr2-2_0044.
- CDP-diacylglycerol (1-16:0, 2-18:1) [endoplasmic reticulum membrane] + L-serine [endoplasmic reticulum membrane] + 8.547e-07 prot_C4QX25 [cytoplasm] -> H+ [endoplasmic reticulum membrane] + CMP [endoplasmic reticulum membrane] + phosphatidyl-L-serine (1-16:0, 2-18:1) [endoplasmic reticulum membrane]. PS synthase (1-16:0, 2-18:1), ER membrane (No1), encoded by PAS_chr1-1_0420.
- diphosphate [endoplasmic reticulum membrane] + CDP-diacylglycerol (1-16:0, 2-18:1) [endoplasmic reticulum membrane] + 3.1141e-06 prot_C4R316 [cytoplasm] -> H+ [endoplasmic reticulum membrane] + phosphatidate (1-16:0, 2-18:1) [endoplasmic reticulum membrane] + CTP [endoplasmic reticulum membrane]. CDP-diacylglycerol synthase (1-16:0, 2-18:1), ER membrane (reversible) (No1), encoded by PAS_chr2-2_0044.
- diglyceride (1-16:1, 2-18:1) + CTP -> H+ + phosphatidate (1-16:1, 2-18:1) + CDP in the endoplasmic reticulum membrane. DAG kinase (1-16:1, 2-18:1), ER membrane (EC 2.7.1.174), encoded by PAS_chr3_0072.
- H2O + phosphatidate (1-16:1, 2-18:1) -> phosphate + diglyceride (1-16:1, 2-18:1) in the endoplasmic reticulum membrane. PA phosphatase (1-16:1, 2-18:1), ER membrane (EC 3.1.3.4), encoded by PAS_chr3_0512.
- diglyceride (1-16:1, 2-18:1) + CDP-ethanolamine -> H+ + CMP + phosphatidylethanolamine (1-16:1, 2-18:1) in the endoplasmic reticulum membrane. ethanolaminephosphotransferase (1-16:1, 2-18:1), ER membrane (EC 2.7.8.1, 2.7.8.2), encoded by PAS_chr2-2_0357.
- S-adenosyl-L-methionine + phosphatidylethanolamine (1-16:1, 2-18:1) -> pmet_r_2493 in the endoplasmic reticulum membrane. PE methyltransferase (1-16:1, 2-18:1), ER membrane (arm), encoded by PAS_chr1-4_0093 or PAS_chr3_0859.
- 9.7012e-06 prot_C4QXE9 [cytoplasm] + pmet_r_2493 [endoplasmic reticulum membrane] -> H+ [endoplasmic reticulum membrane] + S-adenosyl-L-homocysteine [endoplasmic reticulum membrane] + phosphatidyl-N-methylethanolamine (1-16:1, 2-18:1) [endoplasmic reticulum membrane]. PE methyltransferase (1-16:1, 2-18:1), ER membrane (No1), encoded by PAS_chr1-4_0093.
- S-adenosyl-L-methionine [endoplasmic reticulum membrane] + phosphatidyl-N-methylethanolamine (1-16:1, 2-18:1) [endoplasmic reticulum membrane] + 1.3623e-06 prot_C4R5S7 [cytoplasm] -> H+ [endoplasmic reticulum membrane] + S-adenosyl-L-homocysteine [endoplasmic reticulum membrane] + phosphatidyl-N,N-dimethylethanolamine (1-16:1, 2-18:1) [endoplasmic reticulum membrane]. phosphatidyl-N-methylethanolamine methyltransferase (1-16:1, 2-18:1), ER membrane (No1), encoded by PAS_chr3_0859.
- S-adenosyl-L-methionine [endoplasmic reticulum membrane] + phosphatidyl-N,N-dimethylethanolamine (1-16:1, 2-18:1) [endoplasmic reticulum membrane] + 1.3623e-06 prot_C4R5S7 [cytoplasm] -> H+ [endoplasmic reticulum membrane] + S-adenosyl-L-homocysteine [endoplasmic reticulum membrane] + phosphatidylcholine (1-16:1, 2-18:1) [endoplasmic reticulum membrane]. phosphatidyl-N,N-dimethylethanolamine methyltransferase (1-16:1, 2-18:1), ER membrane (No1), encoded by PAS_chr3_0859.
- H2O [endoplasmic reticulum membrane] + phosphatidylcholine (1-16:1, 2-18:1) [endoplasmic reticulum membrane] + 1.4065e-07 prot_C4QVT9 [cytoplasm] -> H+ [endoplasmic reticulum membrane] + oleate [endoplasmic reticulum membrane] + 1-acylglycerophosphocholine (16:1) [endoplasmic reticulum membrane]. PC phospholipase B (1-16:1, 2-18:1), ER membrane (No1), encoded by PAS_chr1-1_0009.
- 1.3623e-06 prot_C4R5S7 [cytoplasm] + pmet_r_2493 [endoplasmic reticulum membrane] -> H+ [endoplasmic reticulum membrane] + S-adenosyl-L-homocysteine [endoplasmic reticulum membrane] + phosphatidyl-N-methylethanolamine (1-16:1, 2-18:1) [endoplasmic reticulum membrane]. PE methyltransferase (1-16:1, 2-18:1), ER membrane (No2), encoded by PAS_chr3_0859.
- diglyceride (1-16:1, 2-18:1) + CDP-choline -> H+ + CMP + phosphatidylcholine (1-16:1, 2-18:1) in the endoplasmic reticulum membrane. cholinephosphotransferase (1-16:1, 2-18:1), ER membrane (EC 2.7.8.1, 2.7.8.2), encoded by PAS_chr2-2_0357.
- H+ [endoplasmic reticulum membrane] + phosphatidate (1-16:1, 2-18:1) [endoplasmic reticulum membrane] + CTP [endoplasmic reticulum membrane] + 3.1141e-06 prot_C4R316 [cytoplasm] -> diphosphate [endoplasmic reticulum membrane] + CDP-diacylglycerol (1-16:1, 2-18:1) [endoplasmic reticulum membrane]. CDP-diacylglycerol synthase (1-16:1, 2-18:1), ER membrane (No1), encoded by PAS_chr2-2_0044.
- CDP-diacylglycerol (1-16:1, 2-18:1) [endoplasmic reticulum membrane] + L-serine [endoplasmic reticulum membrane] + 8.547e-07 prot_C4QX25 [cytoplasm] -> H+ [endoplasmic reticulum membrane] + CMP [endoplasmic reticulum membrane] + phosphatidyl-L-serine (1-16:1, 2-18:1) [endoplasmic reticulum membrane]. PS synthase (1-16:1, 2-18:1), ER membrane (No1), encoded by PAS_chr1-1_0420.
- diphosphate [endoplasmic reticulum membrane] + CDP-diacylglycerol (1-16:1, 2-18:1) [endoplasmic reticulum membrane] + 3.1141e-06 prot_C4R316 [cytoplasm] -> H+ [endoplasmic reticulum membrane] + phosphatidate (1-16:1, 2-18:1) [endoplasmic reticulum membrane] + CTP [endoplasmic reticulum membrane]. CDP-diacylglycerol synthase (1-16:1, 2-18:1), ER membrane (reversible) (No1), encoded by PAS_chr2-2_0044.
- diglyceride (1-18:0, 2-18:1) + CTP -> H+ + phosphatidate (1-18:0, 2-18:1) + CDP in the endoplasmic reticulum membrane. DAG kinase (1-18:0, 2-18:1), ER membrane (EC 2.7.1.174), encoded by PAS_chr3_0072.
- H2O + phosphatidate (1-18:0, 2-18:1) -> phosphate + diglyceride (1-18:0, 2-18:1) in the endoplasmic reticulum membrane. PA phosphatase (1-18:0, 2-18:1), ER membrane (EC 3.1.3.4), encoded by PAS_chr3_0512.
- diglyceride (1-18:0, 2-18:1) + CDP-ethanolamine -> H+ + CMP + phosphatidylethanolamine (1-18:0, 2-18:1) in the endoplasmic reticulum membrane. ethanolaminephosphotransferase (1-18:0, 2-18:1), ER membrane (EC 2.7.8.1, 2.7.8.2), encoded by PAS_chr2-2_0357.
- S-adenosyl-L-methionine + phosphatidylethanolamine (1-18:0, 2-18:1) -> pmet_r_2494 in the endoplasmic reticulum membrane. PE methyltransferase (1-18:0, 2-18:1), ER membrane (arm), encoded by PAS_chr1-4_0093 or PAS_chr3_0859.
- 9.7012e-06 prot_C4QXE9 [cytoplasm] + pmet_r_2494 [endoplasmic reticulum membrane] -> H+ [endoplasmic reticulum membrane] + S-adenosyl-L-homocysteine [endoplasmic reticulum membrane] + phosphatidyl-N-methylethanolamine (1-18:0, 2-18:1) [endoplasmic reticulum membrane]. PE methyltransferase (1-18:0, 2-18:1), ER membrane (No1), encoded by PAS_chr1-4_0093.
- S-adenosyl-L-methionine [endoplasmic reticulum membrane] + phosphatidyl-N-methylethanolamine (1-18:0, 2-18:1) [endoplasmic reticulum membrane] + 1.3623e-06 prot_C4R5S7 [cytoplasm] -> H+ [endoplasmic reticulum membrane] + S-adenosyl-L-homocysteine [endoplasmic reticulum membrane] + phosphatidyl-N,N-dimethylethanolamine (1-18:0, 2-18:1) [endoplasmic reticulum membrane]. phosphatidyl-N-methylethanolamine methyltransferase (1-18:0, 2-18:1), ER membrane (No1), encoded by PAS_chr3_0859.
- S-adenosyl-L-methionine [endoplasmic reticulum membrane] + phosphatidyl-N,N-dimethylethanolamine (1-18:0, 2-18:1) [endoplasmic reticulum membrane] + 1.3623e-06 prot_C4R5S7 [cytoplasm] -> H+ [endoplasmic reticulum membrane] + S-adenosyl-L-homocysteine [endoplasmic reticulum membrane] + phosphatidylcholine (1-18:0, 2-18:1) [endoplasmic reticulum membrane]. phosphatidyl-N,N-dimethylethanolamine methyltransferase (1-18:0, 2-18:1), ER membrane (No1), encoded by PAS_chr3_0859.
- H2O [endoplasmic reticulum membrane] + phosphatidylcholine (1-18:0, 2-18:1) [endoplasmic reticulum membrane] + 1.4065e-07 prot_C4QVT9 [cytoplasm] -> H+ [endoplasmic reticulum membrane] + oleate [endoplasmic reticulum membrane] + 1-acylglycerophosphocholine (18:0) [endoplasmic reticulum membrane]. PC phospholipase B (1-18:0, 2-18:1), ER membrane (No1), encoded by PAS_chr1-1_0009.
- 1.3623e-06 prot_C4R5S7 [cytoplasm] + pmet_r_2494 [endoplasmic reticulum membrane] -> H+ [endoplasmic reticulum membrane] + S-adenosyl-L-homocysteine [endoplasmic reticulum membrane] + phosphatidyl-N-methylethanolamine (1-18:0, 2-18:1) [endoplasmic reticulum membrane]. PE methyltransferase (1-18:0, 2-18:1), ER membrane (No2), encoded by PAS_chr3_0859.
- diglyceride (1-18:0, 2-18:1) + CDP-choline -> H+ + CMP + phosphatidylcholine (1-18:0, 2-18:1) in the endoplasmic reticulum membrane. cholinephosphotransferase (1-18:0, 2-18:1), ER membrane (EC 2.7.8.1, 2.7.8.2), encoded by PAS_chr2-2_0357.
- H+ [endoplasmic reticulum membrane] + phosphatidate (1-18:0, 2-18:1) [endoplasmic reticulum membrane] + CTP [endoplasmic reticulum membrane] + 3.1141e-06 prot_C4R316 [cytoplasm] -> diphosphate [endoplasmic reticulum membrane] + CDP-diacylglycerol (1-18:0, 2-18:1) [endoplasmic reticulum membrane]. CDP-diacylglycerol synthase (1-18:0, 2-18:1), ER membrane (No1), encoded by PAS_chr2-2_0044.
- CDP-diacylglycerol (1-18:0, 2-18:1) [endoplasmic reticulum membrane] + L-serine [endoplasmic reticulum membrane] + 8.547e-07 prot_C4QX25 [cytoplasm] -> H+ [endoplasmic reticulum membrane] + CMP [endoplasmic reticulum membrane] + phosphatidyl-L-serine (1-18:0, 2-18:1) [endoplasmic reticulum membrane]. PS synthase (1-18:0, 2-18:1), ER membrane (No1), encoded by PAS_chr1-1_0420.
- diphosphate [endoplasmic reticulum membrane] + CDP-diacylglycerol (1-18:0, 2-18:1) [endoplasmic reticulum membrane] + 3.1141e-06 prot_C4R316 [cytoplasm] -> H+ [endoplasmic reticulum membrane] + phosphatidate (1-18:0, 2-18:1) [endoplasmic reticulum membrane] + CTP [endoplasmic reticulum membrane]. CDP-diacylglycerol synthase (1-18:0, 2-18:1), ER membrane (reversible) (No1), encoded by PAS_chr2-2_0044.
- diglyceride (1-18:1, 2-18:1) + CTP -> H+ + phosphatidate (1-18:1, 2-18:1) + CDP in the endoplasmic reticulum membrane. DAG kinase (1-18:1, 2-18:1), ER membrane (EC 2.7.1.174), encoded by PAS_chr3_0072.
- H2O + phosphatidate (1-18:1, 2-18:1) -> phosphate + diglyceride (1-18:1, 2-18:1) in the endoplasmic reticulum membrane. PA phosphatase (1-18:1, 2-18:1), ER membrane (EC 3.1.3.4), encoded by PAS_chr3_0512.
- diglyceride (1-18:1, 2-18:1) + CDP-ethanolamine -> H+ + CMP + phosphatidylethanolamine (1-18:1, 2-18:1) in the endoplasmic reticulum membrane. ethanolaminephosphotransferase (1-18:1, 2-18:1), ER membrane (EC 2.7.8.1, 2.7.8.2), encoded by PAS_chr2-2_0357.
- S-adenosyl-L-methionine + phosphatidylethanolamine (1-18:1, 2-18:1) -> pmet_r_2495 in the endoplasmic reticulum membrane. PE methyltransferase (1-18:1, 2-18:1), ER membrane (arm), encoded by PAS_chr1-4_0093 or PAS_chr3_0859.
- 9.7012e-06 prot_C4QXE9 [cytoplasm] + pmet_r_2495 [endoplasmic reticulum membrane] -> H+ [endoplasmic reticulum membrane] + S-adenosyl-L-homocysteine [endoplasmic reticulum membrane] + phosphatidyl-N-methylethanolamine (1-18:1, 2-18:1) [endoplasmic reticulum membrane]. PE methyltransferase (1-18:1, 2-18:1), ER membrane (No1), encoded by PAS_chr1-4_0093.
- S-adenosyl-L-methionine [endoplasmic reticulum membrane] + phosphatidyl-N-methylethanolamine (1-18:1, 2-18:1) [endoplasmic reticulum membrane] + 1.3623e-06 prot_C4R5S7 [cytoplasm] -> H+ [endoplasmic reticulum membrane] + S-adenosyl-L-homocysteine [endoplasmic reticulum membrane] + phosphatidyl-N,N-dimethylethanolamine (1-18:1, 2-18:1) [endoplasmic reticulum membrane]. phosphatidyl-N-methylethanolamine methyltransferase (1-18:1, 2-18:1), ER membrane (No1), encoded by PAS_chr3_0859.
- S-adenosyl-L-methionine [endoplasmic reticulum membrane] + phosphatidyl-N,N-dimethylethanolamine (1-18:1, 2-18:1) [endoplasmic reticulum membrane] + 1.3623e-06 prot_C4R5S7 [cytoplasm] -> H+ [endoplasmic reticulum membrane] + S-adenosyl-L-homocysteine [endoplasmic reticulum membrane] + phosphatidylcholine (1-18:1, 2-18:1) [endoplasmic reticulum membrane]. phosphatidyl-N,N-dimethylethanolamine methyltransferase (1-18:1, 2-18:1), ER membrane (No1), encoded by PAS_chr3_0859.
- H2O [endoplasmic reticulum membrane] + phosphatidylcholine (1-18:1, 2-18:1) [endoplasmic reticulum membrane] + 1.4065e-07 prot_C4QVT9 [cytoplasm] -> H+ [endoplasmic reticulum membrane] + oleate [endoplasmic reticulum membrane] + 1-acylglycerophosphocholine (18:1) [endoplasmic reticulum membrane]. PC phospholipase B (1-18:1, 2-18:1), ER membrane (No1), encoded by PAS_chr1-1_0009.
- 1.3623e-06 prot_C4R5S7 [cytoplasm] + pmet_r_2495 [endoplasmic reticulum membrane] -> H+ [endoplasmic reticulum membrane] + S-adenosyl-L-homocysteine [endoplasmic reticulum membrane] + phosphatidyl-N-methylethanolamine (1-18:1, 2-18:1) [endoplasmic reticulum membrane]. PE methyltransferase (1-18:1, 2-18:1), ER membrane (No2), encoded by PAS_chr3_0859.